Ether lipid metabolism - Acinetobacter gyllenbergii
KEGG pathway agyl00565
Organism: Acinetobacter gyllenbergii (Prokaryotes > Bacteria > other Gammaproteobacteria > Acinetobacter)
Projected from a reference pathway through KEGG orthologs, so not all of it need apply to this organism.
Class: Metabolism > Lipid metabolism

Reactions
  O-1-Alk-1-enyl-2-acyl-sn-glycero-3-phosphoethanolamine => 1-(1-Alkenyl)-sn-glycero-3-phosphoethanolamine. O-1-Alk-1-enyl-2-acyl-sn-glycero-3-phosphoethanolamine + H2O <=> 1-(1-Alkenyl)-sn-glycero-3-phosphoethanolamine + Carboxylate (R07379, EC 3.1.1.4). Catalysed by phospholipase A1/A2: FPL18_17485.
  O-1-Alk-1-enyl-2-acyl-sn-glycero-3-phosphoethanolamine => 1-Alkenyl-2-acylglycerol. O-1-Alk-1-enyl-2-acyl-sn-glycero-3-phosphoethanolamine + H2O <=> 1-Alkenyl-2-acylglycerol + Ethanolamine phosphate (R07381, EC 3.1.4.3). Catalysed by phospholipase C: FPL18_06660, FPL18_16175.
  1-Radyl-2-acyl-sn-glycero-3-phosphocholine => 1-Organyl-2-lyso-sn-glycero-3-phosphocholine. 1-Radyl-2-acyl-sn-glycero-3-phosphocholine + H2O <=> 1-Organyl-2-lyso-sn-glycero-3-phosphocholine + Carboxylate (R07387, EC 3.1.1.4). Catalysed by phospholipase A1/A2: FPL18_17485.
